# Selenocompound metabolism - Capilliphycus salinus
KEGG pathway csau00450
Organism: Capilliphycus salinus (Prokaryotes > Bacteria > Cyanobacteriota > Capilliphycus)
Derived from the reference map by orthology, which does not show that the pathway is active here.
Only part of this genome's gene assignments is listed here.
Class: Metabolism > Metabolism of other amino acids

Reactions:
* Selenate => Adenylyl selenate. ATP + Selenate <=> Diphosphate + Adenylyl selenate (R04929, EC 2.7.7.4). Catalysed by sulfate adenylyltransferase: sat (ACL6C3_05595).
* Selenohomocysteine => L-Selenomethionine. Selenohomocysteine + 5-Methyltetrahydropteroyltri-L-glutamate <=> L-Selenomethionine + Tetrahydropteroyltri-L-glutamate (R09365, EC 2.1.1.13, 2.1.1.14). Catalysed by 5-methyltetrahydrofolate--homocysteine methyltransferase: metH (ACL6C3_24095); 5-methyltetrahydropteroyltriglutamate--homocysteine methyltransferase: metE (ACL6C3_19150).
* L-Selenomethionine => Selenomethionyl-tRNA(Met). ATP + L-Selenomethionine + tRNA(Met) <=> AMP + Diphosphate + Selenomethionyl-tRNA(Met) (R04773, EC 6.1.1.10). Catalysed by methionyl-tRNA synthetase: metG (ACL6C3_06745).
* Selenite => Hydrogen selenide. Hydrogen selenide + 3 NADP+ + 3 H2O <=> Selenite + 3 NADPH + 5 H+ (R03596, EC 1.8.1.9). Catalysed by thioredoxin reductase (NADPH): trxB (ACL6C3_30765).
* Methylselenic acid => Methaneselenol. 2 NADPH + 2 H+ + Methylselenic acid <=> 2 NADP+ + 2 H2O + Methaneselenol (R09372, EC 1.8.1.9). Catalysed by thioredoxin reductase (NADPH): trxB.
